L-phenylalanine biosynthesis in Pseudidiomarina gelatinasegens

Class: Amino-acid biosynthesis. Proteins placed by automatic annotation (unreviewed entries).

Sub-pathway: phenylpyruvate from prephenate
Step 1 of 1: prephenate dehydratase (EC 4.2.1.51). Genes: EGC76_07235 (A0A451GED6)
  prephenate + H(+) = 3-phenylpyruvate + CO2 + H2O [RHEA:21648]
